Organism: Prasinoderma coloniale
Source: MapMan bin assignment (PLAZA 5.0)

Subunit b_ (1):
PRCOL_00004936

MapMan bin: Photosynthesis > photophosphorylation > ATP synthase complex > membrane CF0 subcomplex
Identifier: 1.1.9.1
Parent bin: Photosynthesis > photophosphorylation > ATP synthase complex
Child terms with annotated genes: Photosynthesis > photophosphorylation > ATP synthase complex > membrane CF0 subcomplex > subunit b_ (1)
